Organism: Microstroma glucosiphilum. Proteins placed by automatic annotation (unreviewed entries).

Sub-pathway: L-ornithine and urea from L-arginine
Step 1 of 1: arginase (EC 3.5.3.1). Genes: BCV69DRAFT_286303 (A0A316UHV4)
  L-arginine + H2O = urea + L-ornithine [RHEA:20569]

Pathway: urea cycle (nitrogen metabolism) in Microstroma glucosiphilum.
